Receptor: ENSOARG00020015959
Organism: Ovis aries

Ligands in cell-cell communication lists:
1. BAG6: listed by ConnectomeDB2025; inferred from the human pair; PMID 18055229, 18852879, 24133212
2. ENSOARG00020005772: listed by ConnectomeDB2025; inferred from the human pair; PMID 19528259